7,8-dihydroneopterin triphosphate biosynthesis in Streptomyces aurantiacus

Class: Cofactor biosynthesis. Proteins placed by automatic annotation (unreviewed entries).

Sub-pathway: 7,8-dihydroneopterin triphosphate from GTP
Step 1 of 1: GTP cyclohydrolase I (EC 3.5.4.16). Genes: folE (GCM10017557_46520, A0A7G1P201)
  GTP + H2O = 7,8-dihydroneopterin 3'-triphosphate + formate + H(+) [RHEA:17473]
